Organism: Gelidibacter sediminis. Proteins placed by automatic annotation (unreviewed entries).

Sub-pathway: sirohydrochlorin from precorrin-2
Step 1 of 1: precorrin-2 dehydrogenase (EC 1.3.1.76). Genes: BXY82_1296 (A0A4R7Q889)
  precorrin-2 + NAD(+) = sirohydrochlorin + NADH + 2 H(+) [RHEA:15613]

Pathway: siroheme biosynthesis (porphyrin-containing compound metabolism) in Gelidibacter sediminis.
